# Phenylalanine, tyrosine and tryptophan biosynthesis - Polaribacter huanghezhanensis
KEGG pathway phg00400
Organism: Polaribacter huanghezhanensis (Prokaryotes > Bacteria > Bacteroidota > Polaribacter)
Derived from the reference map by orthology, which does not show that the pathway is active here.
Class: Metabolism > Amino acid metabolism

## Tryptophan biosynthesis, chorismate => tryptophan (module M00023, complete in this genome)
Step 1: Chorismate => Anthranilate. Chorismate + Ammonia <=> Anthranilate + Pyruvate + H2O (R00985, EC 4.1.3.27). Catalysed by anthranilate synthase component I: trpE (KCTC32516_00286); anthranilate synthase component II: pabA (KCTC32516_00284). Alternatively: Chorismate + L-Glutamine <=> Anthranilate + Pyruvate + L-Glutamate (R00986, EC 4.1.3.27). Catalysed by anthranilate synthase component I: trpE; anthranilate synthase component II: pabA.
Step 2: Anthranilate <=> N-(5-Phospho-D-ribosyl)anthranilate. N-(5-Phospho-D-ribosyl)anthranilate + Diphosphate <=> Anthranilate + 5-Phospho-alpha-D-ribose 1-diphosphate (R01073, EC 2.4.2.18). Catalysed by anthranilate phosphoribosyltransferase: trpD (KCTC32516_00283).
Step 3: N-(5-Phospho-D-ribosyl)anthranilate <=> 1-(2-Carboxyphenylamino)-1-deoxy-D-ribulose 5-phosphate (R03509, EC 5.3.1.24). Catalysed by phosphoribosylanthranilate isomerase: trpF (KCTC32516_00280).
Step 4: 1-(2-Carboxyphenylamino)-1-deoxy-D-ribulose 5-phosphate <=> Indoleglycerol phosphate. 1-(2-Carboxyphenylamino)-1-deoxy-D-ribulose 5-phosphate <=> Indoleglycerol phosphate + CO2 + H2O (R03508, EC 4.1.1.48). Catalysed by indole-3-glycerol phosphate synthase: trpC (KCTC32516_00281).
Step 5: Indoleglycerol phosphate <=> L-Tryptophan. L-Serine + Indoleglycerol phosphate <=> L-Tryptophan + D-Glyceraldehyde 3-phosphate + H2O (R02722, EC 4.2.1.20). Catalysed by tryptophan synthase alpha chain: trpA (KCTC32516_00278); tryptophan synthase beta chain: trpB (KCTC32516_00279).

## Shikimate pathway, phosphoenolpyruvate + erythrose-4P => chorismate (module M00022, partly present)
Step 1: Phosphoenolpyruvate + D-Erythrose 4-phosphate => 2-Dehydro-3-deoxy-D-arabino-heptonate 7-phosphate. Reaction R01826. No gene is listed for this step.
Step 2: 2-Dehydro-3-deoxy-D-arabino-heptonate 7-phosphate => 3-Dehydroquinate. 2-Dehydro-3-deoxy-D-arabino-heptonate 7-phosphate <=> 3-Dehydroquinate + Orthophosphate (R03083, EC 4.2.3.4). Catalysed by 3-dehydroquinate synthase: aroB (KCTC32516_01977).
Step 3: 3-Dehydroquinate <=> 3-Dehydroshikimate. 3-Dehydroquinate <=> 3-Dehydroshikimate + H2O (R03084, EC 4.2.1.10). Catalysed by 3-dehydroquinate dehydratase II: yqhS (KCTC32516_01873).
Step 4: 3-Dehydroshikimate <=> Shikimate. Reaction R02413. No gene is listed for this step.
Step 5: Shikimate => Shikimate 3-phosphate. ATP + Shikimate <=> ADP + Shikimate 3-phosphate (R02412, EC 2.7.1.71). Catalysed by shikimate kinase: aroK (KCTC32516_02097).
Step 6: Shikimate 3-phosphate <=> 5-O-(1-Carboxyvinyl)-3-phosphoshikimate. Phosphoenolpyruvate + Shikimate 3-phosphate <=> Orthophosphate + 5-O-(1-Carboxyvinyl)-3-phosphoshikimate (R03460, EC 2.5.1.19). Catalysed by 3-phosphoshikimate 1-carboxyvinyltransferase: aroA (KCTC32516_01145).
Step 7: 5-O-(1-Carboxyvinyl)-3-phosphoshikimate => Chorismate. 5-O-(1-Carboxyvinyl)-3-phosphoshikimate <=> Chorismate + Orthophosphate (R01714, EC 4.2.3.5). Catalysed by chorismate synthase: aroC (KCTC32516_01636).

## Phenylalanine biosynthesis, chorismate => phenylpyruvate => phenylalanine (module M00024, partly present)
Step 1: Chorismate <=> Prephenate (R01715, EC 5.4.99.5). Catalysed by chorismate mutase: aroF (KCTC32516_01232).
Step 2: Prephenate => Phenylpyruvate. Prephenate <=> Phenylpyruvate + H2O + CO2 (R01373, EC 4.2.1.51). Catalysed by prephenate dehydratase: pheA (KCTC32516_01229).
Step 3: Phenylpyruvate <=> L-Phenylalanine. L-Phenylalanine + 2-Oxoglutarate <=> Phenylpyruvate + L-Glutamate (R00694, EC 2.6.1.1, 2.6.1.9). Catalysed by aspartate aminotransferase: KCTC32516_02330, KCTC32516_00466; histidinol-phosphate aminotransferase: hisC (KCTC32516_01986), pat (KCTC32516_02263).

## Tyrosine biosynthesis, chorismate => HPP => tyrosine (module M00025, partly present)
Step 1: Chorismate <=> Prephenate. Reaction R01715 (aroF), as in step 1 of module M00024.
Step 2: Prephenate <=> 3-(4-Hydroxyphenyl)pyruvate. Prephenate + NAD+ <=> 3-(4-Hydroxyphenyl)pyruvate + CO2 + NADH + H+ (R01728, EC 1.3.1.12). Catalysed by prephenate dehydrogenase: tyrC (KCTC32516_01231).
Step 3: 3-(4-Hydroxyphenyl)pyruvate <=> L-Tyrosine. L-Tyrosine + 2-Oxoglutarate <=> 3-(4-Hydroxyphenyl)pyruvate + L-Glutamate (R00734, EC 2.6.1.1, 2.6.1.9). Catalysed by aspartate aminotransferase: KCTC32516_02330, KCTC32516_00466; histidinol-phosphate aminotransferase: hisC, pat.

## Further reactions
L-Arogenate => L-Phenylalanine. L-Arogenate <=> L-Phenylalanine + H2O + CO2 (R00691, EC 4.2.1.51). Catalysed by prephenate dehydratase: pheA.
Indoleglycerol phosphate <=> Indole. Indoleglycerol phosphate <=> Indole + D-Glyceraldehyde 3-phosphate (R02340, EC 4.2.1.20). Catalysed by tryptophan synthase alpha chain: trpA; tryptophan synthase beta chain: trpB.
Indole => L-Tryptophan. L-Serine + Indole <=> L-Tryptophan + H2O (R00674, EC 4.2.1.20). Catalysed by tryptophan synthase alpha chain: trpA; tryptophan synthase beta chain: trpB.
L-Phenylalanine => L-Tyrosine. Tetrahydrobiopterin + L-Phenylalanine + Oxygen <=> Dihydrobiopterin + L-Tyrosine + H2O (R01795, EC 1.14.16.1). Catalysed by phenylalanine-4-hydroxylase: phhA (KCTC32516_00430).

## Modules complete in this genome
Tryptophan biosynthesis, chorismate => tryptophan (M00023)
